L-homocysteine biosynthesis in Dictyoglomus turgidum DSM 6724

Class: Amino-acid biosynthesis. Proteins placed by automatic annotation (unreviewed entries).

Sub-pathway: L-homocysteine from S-adenosyl-L-homocysteine
Step 1 of 1: adenosylhomocysteinase (EC 3.13.2.1). Genes: Dtur_0905 (B8E158)
  S-adenosyl-L-homocysteine + H2O = L-homocysteine + adenosine [RHEA:21708]
